Pathway: Valine, leucine and isoleucine biosynthesis - Pseudomonas bubulae
KEGG pathway pbub00290
Organism: Pseudomonas bubulae (Prokaryotes > Bacteria > other Gammaproteobacteria > Pseudomonas)
The steps and any description are KEGG's general ones. This genome's genes are matched to them by orthology.
Only part of this genome's gene assignments is listed here.
Class: Metabolism > Amino acid metabolism

Valine/isoleucine biosynthesis, pyruvate => valine / 2-oxobutanoate => isoleucine (module M00019, complete in this genome):
(1) Pyruvate => (S)-2-Acetolactate. (S)-2-Acetolactate + CO2 <=> 2 Pyruvate (R00226, EC 2.2.1.6). Catalysed by acetolactate synthase I/II/III large subunit: V6B39_00060; acetolactate synthase I/III small subunit: ilvN (V6B39_00055).
(2) (S)-2-Acetolactate <=> 3-Hydroxy-3-methyl-2-oxobutanoic acid (R05071, EC 1.1.1.86). Catalysed by ketol-acid reductoisomerase: ilvC (V6B39_00050).
(3) 3-Hydroxy-3-methyl-2-oxobutanoic acid <=> (R)-2,3-Dihydroxy-3-methylbutanoate. (R)-2,3-Dihydroxy-3-methylbutanoate + NADP+ <=> 3-Hydroxy-3-methyl-2-oxobutanoic acid + NADPH + H+ (R04440, EC 1.1.1.86). Catalysed by ketol-acid reductoisomerase: ilvC.
- Alternative to steps 2-3: (S)-2-Acetolactate => (R)-2,3-Dihydroxy-3-methylbutanoate. (R)-2,3-Dihydroxy-3-methylbutanoate + NADP+ <=> (S)-2-Acetolactate + NADPH + H+ (R04439, EC 1.1.1.86). Catalysed by ketol-acid reductoisomerase: ilvC.
(4) (R)-2,3-Dihydroxy-3-methylbutanoate => 3-Methyl-2-oxobutanoic acid. (R)-2,3-Dihydroxy-3-methylbutanoate <=> 3-Methyl-2-oxobutanoic acid + H2O (R04441, EC 4.2.1.9). Catalysed by dihydroxy-acid dehydratase: ilvD (V6B39_05220).
(5) 3-Methyl-2-oxobutanoic acid => L-Valine. Reaction R01214.
(6) New starting compound: 2-Oxobutanoate => (S)-2-Aceto-2-hydroxybutanoate. Pyruvate + 2-Oxobutanoate <=> (S)-2-Aceto-2-hydroxybutanoate + CO2 (R08648, EC 2.2.1.6). Catalysed by acetolactate synthase I/II/III large subunit: V6B39_00060; acetolactate synthase I/III small subunit: ilvN.
(7) (S)-2-Aceto-2-hydroxybutanoate <=> (R)-3-Hydroxy-3-methyl-2-oxopentanoate (R05069, EC 1.1.1.86). Catalysed by ketol-acid reductoisomerase: ilvC.
(8) (R)-3-Hydroxy-3-methyl-2-oxopentanoate <=> (R)-2,3-Dihydroxy-3-methylpentanoate. (R)-2,3-Dihydroxy-3-methylpentanoate + NADP+ <=> (R)-3-Hydroxy-3-methyl-2-oxopentanoate + NADPH + H+ (R05068, EC 1.1.1.86). Catalysed by ketol-acid reductoisomerase: ilvC.
(9) (R)-2,3-Dihydroxy-3-methylpentanoate => (S)-3-Methyl-2-oxopentanoic acid. (R)-2,3-Dihydroxy-3-methylpentanoate <=> (S)-3-Methyl-2-oxopentanoic acid + H2O (R05070, EC 4.2.1.9). Catalysed by dihydroxy-acid dehydratase: ilvD.
(10) (S)-3-Methyl-2-oxopentanoic acid => L-Isoleucine. Reaction R02199.

Leucine biosynthesis, 2-oxoisovalerate => 2-oxoisocaproate (module M00432, complete in this genome):
(1) 3-Methyl-2-oxobutanoic acid + Acetyl-CoA => alpha-Isopropylmalate. alpha-Isopropylmalate + CoA <=> Acetyl-CoA + 3-Methyl-2-oxobutanoic acid + H2O (R01213, EC 2.3.3.13). Catalysed by 2-isopropylmalate synthase: leuA (V6B39_08860).
(2) alpha-Isopropylmalate <=> (2R,3S)-3-Isopropylmalate. alpha-Isopropylmalate <=> 2-Isopropylmaleate + H2O (R03968, EC 4.2.1.33). Catalysed by 3-isopropylmalate/(R)-2-methylmalate dehydratase large subunit: leuC (V6B39_08075), leuC (V6B39_13405); 3-isopropylmalate/(R)-2-methylmalate dehydratase small subunit: leuD (V6B39_08070), leuD (V6B39_13410). Then: (2R,3S)-3-Isopropylmalate <=> 2-Isopropylmaleate + H2O (R04001, EC 4.2.1.33). Catalysed by 3-isopropylmalate/(R)-2-methylmalate dehydratase large subunit: leuC; 3-isopropylmalate/(R)-2-methylmalate dehydratase small subunit: leuD.
(3) (2R,3S)-3-Isopropylmalate => 4-Methyl-2-oxopentanoate. (2R,3S)-3-Isopropylmalate + NAD+ <=> (2S)-2-Isopropyl-3-oxosuccinate + NADH + H+ (R04426, EC 1.1.1.85). Catalysed by 3-isopropylmalate dehydrogenase: leuB (V6B39_13420). Then: 4-Methyl-2-oxopentanoate + CO2 <=> (2S)-2-Isopropyl-3-oxosuccinate (R01652). Non-enzymatic.

Isoleucine biosynthesis, pyruvate => 2-oxobutanoate (module M00535, partly present):
(1) Pyruvate => (R)-2-Methylmalate. Reaction R07399.
(2) (R)-2-Methylmalate => 2-Methylmaleate. (R)-2-Methylmalate <=> 2-Methylmaleate + H2O (R03896, EC 4.2.1.35). Catalysed by 3-isopropylmalate/(R)-2-methylmalate dehydratase large subunit: leuC; 3-isopropylmalate/(R)-2-methylmalate dehydratase small subunit: leuD.
(3) 2-Methylmaleate => D-erythro-3-Methylmalate. 2-Methylmaleate + H2O <=> D-erythro-3-Methylmalate (R03898, EC 4.2.1.35). Catalysed by 3-isopropylmalate/(R)-2-methylmalate dehydratase large subunit: leuC; 3-isopropylmalate/(R)-2-methylmalate dehydratase small subunit: leuD.
(4) D-erythro-3-Methylmalate => 2-Oxobutanoate. 2-Oxobutanoate + CO2 + NADH + H+ <=> D-erythro-3-Methylmalate + NAD+ (R00994, EC 1.1.1.85). Catalysed by 3-isopropylmalate dehydrogenase: leuB.

Further reactions:
- 3-Methyl-2-oxobutanoic acid <=> L-Valine. L-Valine + Pyruvate <=> 3-Methyl-2-oxobutanoic acid + L-Alanine (R01215, EC 2.6.1.66). Catalysed by alanine-synthesizing transaminase: V6B39_10895.

Modules complete in this genome:
- Valine/isoleucine biosynthesis, pyruvate => valine / 2-oxobutanoate => isoleucine (M00019)
- Isoleucine biosynthesis, threonine => 2-oxobutanoate => isoleucine (M00570)
- Leucine biosynthesis, 2-oxoisovalerate => 2-oxoisocaproate (M00432)
